7-cyano-7-deazaguanine biosynthesis in Rhizobium sophoriradicis

Class: Purine metabolism. Proteins placed by automatic annotation (unreviewed entries).

Member: 6-carboxytetrahydropterin synthase (EC 4.1.2.50). Genes: queD (CPT34_32135, A0A2A5KJ88)
  7,8-dihydroneopterin 3'-triphosphate + H2O = 6-carboxy-5,6,7,8-tetrahydropterin + triphosphate + acetaldehyde + 2 H(+) [RHEA:27966]
Member: 7-carboxy-7-deazaguanine synthase (EC 4.3.99.3). Genes: queE (CPT34_32130, A0A2A5KJC7)
  6-carboxy-5,6,7,8-tetrahydropterin + H(+) = 7-carboxy-7-carbaguanine + NH4(+) [RHEA:27974]
Member: 7-cyano-7-deazaguanine synthase (EC 6.3.4.20). Genes: queC (CPT34_32140, A0A2A5KJA5)
  7-carboxy-7-carbaguanine + NH4(+) + 2 ATP = 7-cyano-7-carbaguanine + 2 AMP + 2 diphosphate + 2 H(+) [RHEA:27982]
